L-phenylalanine degradation in Rhizopus microsporus ATCC 52813

Class: Amino-acid degradation. Proteins placed by automatic annotation (unreviewed entries).

Sub-pathway: acetoacetate and fumarate from L-phenylalanine
Step 2 of 6: tyrosine transaminase (EC 2.6.1.5); aromatic-amino-acid transaminase (EC 2.6.1.57). Genes: RHIMIDRAFT_223813 (A0A2G4T3C2)
  L-tyrosine + 2-oxoglutarate = 3-(4-hydroxyphenyl)pyruvate + L-glutamate [RHEA:15093]
Step 6 of 6: fumarylacetoacetase (EC 3.7.1.2). Genes: RHIMIDRAFT_198818 (A0A2G4T3K5)
  4-fumarylacetoacetate + H2O = acetoacetate + fumarate + H(+) [RHEA:10244]

Not placed at a step:
Other members. Genes: RHIMIDRAFT_207207 (A0A2G4SJX9), RHIMIDRAFT_196215 (A0A2G4T869), RHIMIDRAFT_196147 (A0A2G4TAA0)
